Polypeptide chain elongation in Bythopirellula goksoeyrii

Class: Protein biosynthesis. Proteins placed by automatic annotation (unreviewed entries).

Other members. Genes: efp (Pr1d_48560, A0A5B9QIV9)
